RNA biosynthesis > DNA-dependent RNA polymerase (Pol) complexes > Pol V catalytic components
Marchantia polymorpha, MapMan bin assignment (PLAZA 5.0)

Identifier: 15.1.5
Parent bin: RNA biosynthesis > DNA-dependent RNA polymerase (Pol) complexes
Child terms with annotated genes: RNA biosynthesis > DNA-dependent RNA polymerase (Pol) complexes > Pol V catalytic components > subunit 1 (2); RNA biosynthesis > DNA-dependent RNA polymerase (Pol) complexes > Pol V catalytic components > subunit 2 (1)

RNA biosynthesis > DNA-dependent RNA polymerase (Pol) complexes > Pol V catalytic components > subunit 1 (2):
Mapoly0004s0120 Mapoly0104s0044

RNA biosynthesis > DNA-dependent RNA polymerase (Pol) complexes > Pol V catalytic components > subunit 2 (1):
Mapoly0058s0108
